7-cyano-7-deazaguanine biosynthesis in Maioricimonas rarisocia

Class: Purine metabolism. Proteins placed by automatic annotation (unreviewed entries).

Member: 6-carboxytetrahydropterin synthase (EC 4.1.2.50). Genes: queD (Mal4_26290, A0A517Z730)
  7,8-dihydroneopterin 3'-triphosphate + H2O = 6-carboxy-5,6,7,8-tetrahydropterin + triphosphate + acetaldehyde + 2 H(+) [RHEA:27966]
Member: 7-carboxy-7-deazaguanine synthase (EC 4.3.99.3). Genes: queE (Mal4_58090, A0A517ZG48)
  6-carboxy-5,6,7,8-tetrahydropterin + H(+) = 7-carboxy-7-carbaguanine + NH4(+) [RHEA:27974]
Member: 7-cyano-7-deazaguanine synthase (EC 6.3.4.20). Genes: queC (Mal4_54800, A0A517ZF47)
  7-carboxy-7-carbaguanine + NH4(+) + 2 ATP = 7-cyano-7-carbaguanine + 2 AMP + 2 diphosphate + 2 H(+) [RHEA:27982]
